One subsystem of EMBL GEMs Bradyrhizobium valentinum LmjM3, a genome-scale metabolic model of Bradyrhizobium valentinum LmjM3: 3 reactions and 5 genes.
The model file names no subsystems; reactions are grouped by the subsystem or pathway that their identifiers have in BiGG, VMH, KEGG or MetaCyc, so a group may be only a fragment of its pathway.

- ATP + Coenzyme A + Hexadecanoate (n-C16:0) → AMP + Palmitoyl-CoA (n-C16:0CoA) + Diphosphate in the cytosol. Fatty acid  CoA ligase  hexadecanoate (EC 6.2.1.3), encoded by WP_057848673.1 or WP_057848998.1 or WP_057849586.1 or WP_057853432.1 or WP_057854644.1.
- ATP + Coenzyme A + Hexadecenoate (n-C16:1) → AMP + Hexadecenoyl-CoA (n-C16:1CoA) + Diphosphate in the cytosol. Fatty acid  CoA ligase  hexadecenoate, encoded by WP_057848673.1 or WP_057849586.1 or WP_057854644.1.
- ATP + Coenzyme A + Octadecenoate (n-C18:1) → AMP + Octadecenoyl-CoA (n-C18:1CoA) + Diphosphate in the cytosol. Fatty acid  CoA ligase  octadecenoate, encoded by WP_057848673.1 or WP_057849586.1 or WP_057854644.1.

Genes: WP_057848673.1, WP_057848998.1, WP_057849586.1, WP_057853432.1, WP_057854644.1

Subsystem: Fatty acid activation